Purine nucleoside salvage in Pteropus alecto

Class: Purine metabolism. Proteins placed by automatic annotation (unreviewed entries).

Member: purine-nucleoside phosphorylase (EC 2.4.2.1). Genes: PAL_GLEAN10025016 (L5KLA0)
  guanosine + phosphate = alpha-D-ribose 1-phosphate + guanine [RHEA:13233]
  inosine + phosphate = alpha-D-ribose 1-phosphate + hypoxanthine [RHEA:27646]
  2'-deoxyinosine + phosphate = 2-deoxy-alpha-D-ribose 1-phosphate + hypoxanthine [RHEA:27750]
  2'-deoxyguanosine + phosphate = 2-deoxy-alpha-D-ribose 1-phosphate + guanine [RHEA:27738]
Member: purine-nucleoside phosphorylase (EC 2.4.2.1). Genes: PAL_GLEAN10001591 (L5K6V3)
  inosine + phosphate = alpha-D-ribose 1-phosphate + hypoxanthine [RHEA:27646]
  guanosine + phosphate = alpha-D-ribose 1-phosphate + guanine [RHEA:13233]
  2'-deoxyinosine + phosphate = 2-deoxy-alpha-D-ribose 1-phosphate + hypoxanthine [RHEA:27750]
  2'-deoxyguanosine + phosphate = 2-deoxy-alpha-D-ribose 1-phosphate + guanine [RHEA:27738]
